Lipoprotein biosynthesis (diacylglyceryl transfer) in Falseniella ignava CCUG 37419

Class: Protein modification. Proteins placed by automatic annotation (unreviewed entries).

Member: phosphatidylglycerol--prolipoprotein diacylglyceryl transferase (EC 2.5.1.145). Genes: lgt (HMPREF9707_01078, K1LG08)
  L-cysteinyl-[prolipoprotein] + a 1,2-diacyl-sn-glycero-3-phospho-(1'-sn-glycerol) = an S-1,2-diacyl-sn-glyceryl-L-cysteinyl-[prolipoprotein] + sn-glycerol 1-phosphate + H(+) [RHEA:56712]
